Pathway: Nitrogen metabolism - Macaca nemestrina (pig-tailed macaque)
KEGG pathway mni00910
Organism: Macaca nemestrina (pig-tailed macaque) (Eukaryotes > Animals > Mammals > Primates)
Projected from a reference pathway through KEGG orthologs, so not all of it need apply to this organism.
Class: Metabolism > Energy metabolism

The biological process of the nitrogen cycle is a complex interplay among many microorganisms catalyzing different reactions, where nitrogen is found in various oxidation states ranging from +5 in nitrate to -3 in ammonia. The core nitrogen cycle involves four reduction pathways and two oxidation pathways. Nitrogen fixation is the process of reducing atmospheric molecular nitrogen to ammonia, a biologically useful reduced form incorporated into amino acids and other vital compounds. The ability of fixing atmospheric nitrogen by the nitrogenase enzyme complex is present in restricted prokaryotes (diazotrophs). The other reduction pathways are assimilatory nitrate reduction and dissimilatory nitrate reduction both for conversion to ammonia, and denitrification. Denitrification is a respiration in which nitrate or nitrite is reduced as a terminal electron acceptor under low oxygen or anoxic conditions, producing gaseous nitrogen compounds (N2, NO and N2O) to the atmosphere. The two oxidation pathways are nitrification and anaerobic ammonium oxidation (anammox). Nitrification is the oxidation of ammonia (NH3) with oxygen into nitrite followed by the oxidation of nitrite into nitrate. The first step is performed by ammonia-oxidizing microorganisms (e.g., Nitrosomonas and Nitrosococcus) and the second step by nitrite-oxidizing microorganisms (e.g., Nitrobacter). Anammox is a biochemical process of oxidizing ammonium (NH4+) into dinitrogen gas (N2) using nitrite as an electron acceptor. It occurs in the anammoxosome, a membrane bound compartment inside the cytoplasm, of anammox bacteria (e.g., Planctomycetes).

Reactions:
Ammonia => Carbamoyl phosphate. 2 ATP + Ammonia + CO2 + H2O <=> 2 ADP + Orthophosphate + Carbamoyl phosphate (R00149, EC 6.3.4.16). Catalysed by carbamoyl-phosphate synthase (ammonia): CPS1 (105481139).
Ammonia => L-Glutamine. ATP + L-Glutamate + Ammonia <=> ADP + Orthophosphate + L-Glutamine (R00253, EC 6.3.1.2). Catalysed by glutamine synthetase: GLUL (105484548).
L-Glutamate <=> Ammonia. L-Glutamate + NAD+ + H2O <=> 2-Oxoglutarate + Ammonia + NADH + H+ (R00243, EC 1.4.1.3). Catalysed by glutamate dehydrogenase (NAD(P)+): 105486695, 105468145, 105481312.
L-Glutamate <=> Ammonia. L-Glutamate + NADP+ + H2O <=> 2-Oxoglutarate + Ammonia + NADPH + H+ (R00248, EC 1.4.1.3). Catalysed by glutamate dehydrogenase (NAD(P)+): 105486695, 105468145, 105481312.
CO2 => HCO3-. HCO3- + H+ <=> CO2 + H2O (R10092, EC 4.2.1.1). Catalysed by carbonic anhydrase: CA1 (105477139), CA9 (105485731), CA13 (105477137), CA3 (105477140), CA14 (105497804), CA5B (105478158), CA5A (105488825), CA12 (105488928), CA6 (105479178), CA7 (105491456), CA8 (105482236); carbonic anhydrase 2: CA2 (105477141); carbonic anhydrase 4: CA4 (105476870).

Compounds on the reference map, across all species:
Oxygen; CO2; Ammonia; L-Glutamate; Formate; L-Glutamine; Nitrite; Carbamoyl phosphate; Hydroxylamine; Nitrate; HCO3-; Formamide; Nitric oxide; Nitrogen; Nitrile; Nitrous oxide; Cyanate; Carbamate; Hydrazine; Nitroalkane

Related pathways:
Arginine biosynthesis; Alanine, aspartate and glutamate metabolism; Glyoxylate and dicarboxylate metabolism
